Fatty Acid Elongation (Saturated) (SMP0394092)

Organism: Escherichia coli O157:H7 str. TW14359
Category: Metabolite Pathway / Metabolic

Summary:
The fatty acid elongation pathway shows an elongation cycle of an acyl-ACP chain by adding two carbons. Acetoacetyl-acp is produced from interaction of 3-oxoacyl-acp synthase 3 with malonyl-acp and Acetyl-CoA, and then Acetoacetyl-acp produce a 3-oxoacyl acp spontaneously. 3-oxoacyl acp will undergo the cycles of the elongation. The first step is converting the oxoacyl acp into a (3R) 3-hydroxyacyl(acp) through a 3-oxoacyl[acp] reductase.This second step converts the hydroxyacyl into a trans 2 enoyl acp through a protein complex conformed of a hydroxomyristoyl dehydratase and a hydroxydecanoyl dehydratase. The third step can be reached through two different reactions with a enoyl-acp reductase, involving NADPH or NADH. This leads to the production of a 2,3,4-saturated fatty acyl acp. For the final step the 2,3,4 fatty acyl acp is turned into a oxoacyl acp through a 3-oxoacyl acp synthase protein complex. The products of multiple of the elongation cycle are phospholipids, lipoproteins (saturated fatty acids), lauric and other fatty acid-containing compounds.

Reactions among these elements:
1. 3-Oxoacyl-[acyl-carrier protein] + Hydrogen Ion + NADPH => NADP + (3R)-3-Hydroxyacyl-[acyl-carrier protein] ; enzyme: 3-oxoacyl-[acyl-carrier-protein] reductase
2. 3-Oxoacyl-[acyl-carrier protein] + NADPH + Hydrogen Ion => (3R)-3-Hydroxyacyl-[acyl-carrier protein]  + NADPH; enzyme: 3-oxoacyl-[acyl-carrier-protein] reductase

Proteins:
Acetyl-coenzyme A carboxylase carboxyl transferase subunit alpha; Acetyl-coenzyme A carboxylase carboxyl transferase subunit beta; Biotin carboxylase; Biotin carboxyl carrier protein of acetyl-CoA carboxylase; Malonyl CoA-acyl carrier protein transacylase; 3-oxoacyl-[acyl-carrier-protein] synthase 3; 3-oxoacyl-[acyl-carrier-protein] reductase; 3-hydroxydecanoyl-[acyl-carrier-protein] dehydratase; (3R)-hydroxymyristoyl-[acyl-carrier-protein] dehydratase; Enoyl-[acyl-carrier-protein] reductase [NADH]; Pyruvate dehydrogenase; 3-oxoacyl-[acyl-carrier-protein] synthase 1; 3-oxoacyl-[acyl-carrier-protein] synthase 2

Genes in the diagram:
accA, accD, accC, accB, fabD, fabH, fabG, fabA, fabZ, fabI

Compounds and other labels in the diagram:
(3R)-3-Hydroxyacyl-[acyl-carrier protein] ; 2,3,4-saturated fatty acyl-[acp] ; 3-Oxoacyl-[acyl-carrier protein]; acetoacetyl-[acp]; Acetyl-CoA; a holo-[acyl-carrier protein]; a malonyl-[acp]; Fatty acid; Malonyl-CoA; NAD; NADH; NADP; NADPH; trans-2-enoyl-[acyl-carrier protein]

References:
PMID 1355089, PMID 9339543, PMID 9278503, PMID 3040739, PMID 3040734, PMID 9205837, PMID 1682920, PMID 1370469, PMID 2660106, PMID 2575489, PMID 1339356, PMID 1314802, PMID 7700236, PMID 1551888, PMID 16738553, PMID 14996818, PMID 1556094, PMID 8905232, PMID 2832401, PMID 1505031, PMID 3277952